Pyridoxine 5'-phosphate biosynthesis in Erwinia tasmaniensis Et1/99

Class: Cofactor biosynthesis. Proteins placed by automatic annotation (unreviewed entries).

Sub-pathway: pyridoxine 5'-phosphate from D-erythrose 4-phosphate
Step 2 of 5: 4-phosphoerythronate dehydrogenase (EC 1.1.1.290). Genes: pdxB (ETA_11670, B2VIZ4)
  4-phospho-D-erythronate + NAD(+) = (R)-3-hydroxy-2-oxo-4-phosphooxybutanoate + NADH + H(+) [RHEA:18829]
Step 5 of 5: pyridoxine 5'-phosphate synthase (EC 2.6.99.2). Genes: pdxJ (ETA_09950, B2VEA6)
  3-amino-2-oxopropyl phosphate + 1-deoxy-D-xylulose 5-phosphate = pyridoxine 5'-phosphate + phosphate + 2 H2O + H(+) [RHEA:15265]
